# Amino acid metabolism > degradation > lysine > bifunctional lysine ketoglutarate reductase and saccharopine dehydrogenase

Organism: Trifolium pratense
Source: MapMan bin assignment (PLAZA 5.0)

Genes assigned to this bin (1):
- TPR.G12649

Identifier: 4.2.4.1
Parent bin: Amino acid metabolism > degradation > lysine
